Coenzyme F0 biosynthesis in Lyngbya aestuarii BL J

Class: Cofactor biosynthesis. Proteins placed by automatic annotation (unreviewed entries).

Member: 5-amino-6-(D-ribitylamino)uracil--L-tyrosine 4-hydroxyphenyl transferase (EC 2.5.1.147). Genes: cofH (M595_1510, U7QKY1)
  5-amino-6-(D-ribitylamino)uracil + L-tyrosine + S-adenosyl-L-methionine = 5-amino-5-(4-hydroxybenzyl)-6-(D-ribitylimino)-5,6-dihydrouracil + 2-iminoacetate + 5'-deoxyadenosine + L-methionine + H(+) [RHEA:55200]
Member: 7,8-didemethyl-8-hydroxy-5-deazariboflavin synthase (EC 4.3.1.32). Genes: cofG (M595_4820, U7QDV8)
  5-amino-5-(4-hydroxybenzyl)-6-(D-ribitylimino)-5,6-dihydrouracil + S-adenosyl-L-methionine = 7,8-didemethyl-8-hydroxy-5-deazariboflavin + 5'-deoxyadenosine + L-methionine + NH4(+) + H(+) [RHEA:55204]
